L-lysine biosynthesis via DAP pathway in Basilea psittacipulmonis DSM 24701

Class: Amino-acid biosynthesis. Proteins placed by automatic annotation (unreviewed entries).

Sub-pathway: (S)-tetrahydrodipicolinate from L-aspartate
Step 1 of 4: aspartate kinase (EC 2.7.2.4). Genes: IX83_05110 (A0A077DF80)
  L-aspartate + ATP = 4-phospho-L-aspartate + ADP [RHEA:23776]
Step 2 of 4: aspartate-semialdehyde dehydrogenase (EC 1.2.1.11). Genes: asd (IX83_05770, A0A077DFG0)
  L-aspartate 4-semialdehyde + phosphate + NADP(+) = 4-phospho-L-aspartate + NADPH + H(+) [RHEA:24284]
Step 3 of 4: 4-hydroxy-tetrahydrodipicolinate synthase (EC 4.3.3.7). Genes: dapA (IX83_06085, A0A077DE43)
  L-aspartate 4-semialdehyde + pyruvate = (2S,4S)-4-hydroxy-2,3,4,5-tetrahydrodipicolinate + H2O + H(+) [RHEA:34171]
Step 4 of 4: 4-hydroxy-tetrahydrodipicolinate reductase (EC 1.17.1.8). Genes: dapB (IX83_06835, A0A077DDW6)
  (S)-2,3,4,5-tetrahydrodipicolinate + NAD(+) + H2O = (2S,4S)-4-hydroxy-2,3,4,5-tetrahydrodipicolinate + NADH + H(+) [RHEA:35323]
  (S)-2,3,4,5-tetrahydrodipicolinate + NADP(+) + H2O = (2S,4S)-4-hydroxy-2,3,4,5-tetrahydrodipicolinate + NADPH + H(+) [RHEA:35331]

Sub-pathway: LL-2,6-diaminopimelate from (S)-tetrahydrodipicolinate (succinylase route)
Step 1 of 3: 2,3,4,5-tetrahydropyridine-2,6-dicarboxylate N-succinyltransferase (EC 2.3.1.117). Genes: dapD (IX83_06240, A0A077DDK8)
  (S)-2,3,4,5-tetrahydrodipicolinate + succinyl-CoA + H2O = (S)-2-succinylamino-6-oxoheptanedioate + CoA [RHEA:17325]
Step 3 of 3: succinyl-diaminopimelate desuccinylase (EC 3.5.1.18). Genes: dapE (IX83_06245, A0A077DFL4)
  N-succinyl-(2S,6S)-2,6-diaminopimelate + H2O = (2S,6S)-2,6-diaminopimelate + succinate [RHEA:22608]

Sub-pathway: DL-2,6-diaminopimelate from LL-2,6-diaminopimelate
Step 1 of 1: diaminopimelate epimerase (EC 5.1.1.7). Genes: dapF (IX83_04825, A0A077DDM4)
  (2S,6S)-2,6-diaminopimelate = meso-2,6-diaminopimelate [RHEA:15393]

Sub-pathway: L-lysine from DL-2,6-diaminopimelate
Step 1 of 1: diaminopimelate decarboxylase (EC 4.1.1.20). Genes: lysA (IX83_01105, A0A077DD55)
  meso-2,6-diaminopimelate + H(+) = L-lysine + CO2 [RHEA:15101]
